Nucleotides and nucleic acids in Poseidonocella sedimentorum KMM 9023 NRIC 0796 JCM 17311 KCTC 23692
Subsystem of EMBL GEMs Poseidonocella sedimentorum KMM 9023 NRIC 0796 JCM 17311 KCTC 23692, a genome-scale metabolic model of Poseidonocella sedimentorum KMM 9023 NRIC 0796 JCM 17311 KCTC 23692. It holds 7 reactions and 6 genes.
The model file names no subsystems; reactions are grouped by the subsystem or pathway that their identifiers have in BiGG, VMH, KEGG or MetaCyc, so a group may be only a fragment of its pathway.

1. 3  nucleotidase  3  AMP (3NUCLE1), EC 3.1.3.6
   H2O + 3'-AMP => Adenosine + Phosphate  (cytosol)
   Genes: WP_092081553.1

2. 3  nucleotidase  3  UMP (3NUCLE2), EC 3.1.3.6
   H2O + 3'-UMP => Phosphate + Uridine  (cytosol)
   Genes: WP_092081553.1

3. 3  nucleotidase  3  cMP (3NUCLE3), EC 3.1.3.6
   H2O + 3'-cmp => Cytidine + Phosphate  (cytosol)
   Genes: WP_092081553.1

4. 3  nucleotidase  guanosine 3  phosphate (3NUCLE4), EC 3.1.3.6
   H2O + 3'-GMP => Guanosine + Phosphate  (cytosol)
   Genes: WP_092081553.1

5. Phosphoribosylformylglycinamidine synthase (PRFGS_1), EC 6.3.5.3
   ATP + N2-Formyl-N1-(5-phospho-D-ribosyl)glycinamide + L-Glutamine + H2O => ADP + 2-(Formamido)-N1-(5-phospho-D-ribosyl)acetamidine + L-Glutamate + 2 H+ + Phosphate  (cytosol)
   Genes: WP_092075795.1 and WP_092077620.1 and WP_092077623.1

6. Phosphoribosylaminoimidazole synthetase (PRAIS_1), EC 6.3.3.1
   ATP + 2-(Formamido)-N1-(5-phospho-D-ribosyl)acetamidine => ADP + 5-amino-1-(5-phospho-D-ribosyl)imidazole + H+ + Phosphate  (cytosol)
   Genes: WP_092077595.1

7. Uricase (URIC), EC 1.7.3.3
   2 H2O + O2 + Urate => Allantoin + CO2 + Hydrogen peroxide  (cytosol)
   Genes: WP_092080439.1

Genes: WP_092081553.1, WP_092077595.1, WP_092075795.1, WP_092077620.1, WP_092077623.1, WP_092080439.1